Complex: Predicted complex CCS-SOD1-STX2
Organism: Homo sapiens
Complex Portal accession: CPX-20381

Components:
CCS (Copper chaperone for superoxide dismutase, UniProt O14618)
SOD1 (Superoxide dismutase [Cu-Zn], UniProt P00441)
STX2 (Syntaxin-2, UniProt P32856)

hu.MAP: huMAP3_15334.1
Evidence: machine learning method evidence used in automatic assertion (ECO:0008004)